Pyridoxine 5'-phosphate biosynthesis in Mucilaginibacter robiniae

Class: Cofactor biosynthesis. Proteins placed by automatic annotation (unreviewed entries).

Sub-pathway: pyridoxine 5'-phosphate from D-erythrose 4-phosphate
Step 3 of 5: phosphoserine transaminase (EC 2.6.1.52). Genes: serC (HH214_19090, A0A7L5E3D1)
  4-(phosphooxy)-L-threonine + 2-oxoglutarate = (R)-3-hydroxy-2-oxo-4-phosphooxybutanoate + L-glutamate [RHEA:16573]
  O-phospho-L-serine + 2-oxoglutarate = 3-phosphooxypyruvate + L-glutamate [RHEA:14329]
Step 5 of 5: pyridoxine 5'-phosphate synthase (EC 2.6.99.2). Genes: pdxJ (HH214_08155, A0A7L5E0F4)
  3-amino-2-oxopropyl phosphate + 1-deoxy-D-xylulose 5-phosphate = pyridoxine 5'-phosphate + phosphate + 2 H2O + H(+) [RHEA:15265]
